MapMan bin: signalling > receptor kinases > leucine rich repeat XII;signalling
Species: Chlamydomonas reinhardtii
Database: MapMan bin assignment (MapMan 3, JGI v5.5)
Parent bin: signalling > receptor kinases
Child terms with annotated genes: signalling > receptor kinases > leucine rich repeat XII;signalling > receptor kinases (11)

signalling > receptor kinases > leucine rich repeat XII;signalling > receptor kinases (11):
- CHLRE_10g427800v5 (uncharacterized protein)
- CHLRE_17g705250v5 (uncharacterized protein)
- CHLRE_17g737400v5 (uncharacterized protein)
- CHLRE_02g092150v5 (uncharacterized protein)
- CHLRE_13g584450v5 (uncharacterized protein)
- CHLRE_16g682550v5 (uncharacterized protein)
- CHLRE_17g737702v5 (uncharacterized protein)
- CHLRE_12g511950v5 (uncharacterized protein)
- CHLRE_17g708950v5 (uncharacterized protein)
- CHLRE_17g737525v5 (uncharacterized protein)
- CHLRE_12g502901v5 (uncharacterized protein)
